NAD(+) biosynthesis in Allomeiothermus silvanus DSM 9946

Class: Cofactor biosynthesis. Proteins placed by automatic annotation (unreviewed entries).

Sub-pathway: nicotinate D-ribonucleotide from nicotinate
Step 1 of 1: nicotinate phosphoribosyltransferase (EC 6.3.4.21). Genes: Mesil_1946 (D7BGK5)
  5-phospho-alpha-D-ribose 1-diphosphate + nicotinate + ATP + H2O = nicotinate beta-D-ribonucleotide + ADP + phosphate + diphosphate [RHEA:36163]

Sub-pathway: deamido-NAD(+) from nicotinate D-ribonucleotide
Step 1 of 1: nicotinate-nucleotide adenylyltransferase (EC 2.7.7.18). Genes: nadD (Mesil_0752, D7BBA5)
  nicotinate beta-D-ribonucleotide + ATP + H(+) = deamido-NAD(+) + diphosphate [RHEA:22860]

Sub-pathway: NAD(+) from deamido-NAD(+) (ammonia route)
Step 1 of 1: NAD(+) synthase (EC 6.3.1.5). Genes: Mesil_0275 (D7BHH9)
  deamido-NAD(+) + NH4(+) + ATP = AMP + diphosphate + NAD(+) + H(+) [RHEA:21188]
